Organism: Ananas comosus. Proteins placed by automatic annotation (unreviewed entries).

Member: tRNA (guanine(46)-N(7))-methyltransferase (EC 2.1.1.33). Genes: LOC109711168 (A0A6P5F865)
  guanosine(46) in tRNA + S-adenosyl-L-methionine = N(7)-methylguanosine(46) in tRNA + S-adenosyl-L-homocysteine [RHEA:42708]
Other members. Genes: LOC109721366 (A0A6P5G9P7)

Pathway: N(7)-methylguanine-tRNA biosynthesis (trna modification) in Ananas comosus.
